# Protein modification > lipidation > glycophosphatidylinositol (GPI) anchor addition > GPI pre-assembly > mannosyltransferase-I complex

Organism: Secale cereale
Source: MapMan bin assignment (PLAZA 5.0)

Protein modification > lipidation > glycophosphatidylinositol (GPI) anchor addition > GPI pre-assembly > mannosyltransferase-I complex > alpha-1,4-mannosyltransferase component PIG-M (3):
- GWHGASIY028027
- GWHGASIY043525
- GWHGASIY043498

Protein modification > lipidation > glycophosphatidylinositol (GPI) anchor addition > GPI pre-assembly > mannosyltransferase-I complex > stabilizing component PIG-X (2):
- GWHGASIY024582
- GWHGASIY004065

Identifier: 18.3.4.1.3
Parent bin: Protein modification > lipidation > glycophosphatidylinositol (GPI) anchor addition > GPI pre-assembly
Child terms with annotated genes: Protein modification > lipidation > glycophosphatidylinositol (GPI) anchor addition > GPI pre-assembly > mannosyltransferase-I complex > alpha-1,4-mannosyltransferase component PIG-M (3); Protein modification > lipidation > glycophosphatidylinositol (GPI) anchor addition > GPI pre-assembly > mannosyltransferase-I complex > stabilizing component PIG-X (2)
